L-lysine biosynthesis via DAP pathway in Streptomyces luteolifulvus

Class: Amino-acid biosynthesis. Proteins placed by automatic annotation (unreviewed entries).

Sub-pathway: (S)-tetrahydrodipicolinate from L-aspartate
Step 1 of 4: aspartate kinase (EC 2.7.2.4). Genes: F7R91_26125 (A0A6H9UW38)
  L-aspartate + ATP = 4-phospho-L-aspartate + ADP [RHEA:23776]
Step 2 of 4: aspartate-semialdehyde dehydrogenase (EC 1.2.1.11). Genes: asd (F7R91_26130, A0A6H9UU36), asd (F7R91_16090, A0A6H9V318)
  L-aspartate 4-semialdehyde + phosphate + NADP(+) = 4-phospho-L-aspartate + NADPH + H(+) [RHEA:24284]
Step 3 of 4: 4-hydroxy-tetrahydrodipicolinate synthase (EC 4.3.3.7). Genes: dapA (F7R91_30875, A0A6H9UTC7), dapA (F7R91_26995, A0A6H9UV75)
  L-aspartate 4-semialdehyde + pyruvate = (2S,4S)-4-hydroxy-2,3,4,5-tetrahydrodipicolinate + H2O + H(+) [RHEA:34171]
Step 4 of 4: 4-hydroxy-tetrahydrodipicolinate reductase (EC 1.17.1.8). Genes: dapB (F7R91_30850, A0A6H9UTI4)
  (S)-2,3,4,5-tetrahydrodipicolinate + NAD(+) + H2O = (2S,4S)-4-hydroxy-2,3,4,5-tetrahydrodipicolinate + NADH + H(+) [RHEA:35323]
  (S)-2,3,4,5-tetrahydrodipicolinate + NADP(+) + H2O = (2S,4S)-4-hydroxy-2,3,4,5-tetrahydrodipicolinate + NADPH + H(+) [RHEA:35331]

Sub-pathway: LL-2,6-diaminopimelate from (S)-tetrahydrodipicolinate (succinylase route)
Step 1 of 3: 2,3,4,5-tetrahydropyridine-2,6-dicarboxylate N-succinyltransferase (EC 2.3.1.117). Genes: dapD (F7R91_27025, A0A6H9UVR4)
  (S)-2,3,4,5-tetrahydrodipicolinate + succinyl-CoA + H2O = (S)-2-succinylamino-6-oxoheptanedioate + CoA [RHEA:17325]

Sub-pathway: DL-2,6-diaminopimelate from LL-2,6-diaminopimelate
Step 1 of 1: diaminopimelate epimerase (EC 5.1.1.7). Genes: dapF (F7R91_27525, A0A6H9UUV8)
  (2S,6S)-2,6-diaminopimelate = meso-2,6-diaminopimelate [RHEA:15393]

Sub-pathway: L-lysine from DL-2,6-diaminopimelate
Step 1 of 1: diaminopimelate decarboxylase (EC 4.1.1.20). Genes: lysA (F7R91_40645, A0A6H9UMX7), lysA (F7R91_21915, A0A6H9UY97)
  meso-2,6-diaminopimelate + H(+) = L-lysine + CO2 [RHEA:15101]
